Malonyl-CoA biosynthesis in Desulfarculus baarsii DSM 2075

Class: Lipid metabolism. Proteins placed by automatic annotation (unreviewed entries).

Sub-pathway: malonyl-CoA from acetyl-CoA
Step 1 of 1: acetyl-CoA carboxytransferase (EC 2.1.3.15). Genes: Deba_2144 (E1QIW6)
  N(6)-carboxybiotinyl-L-lysyl-[protein] + acetyl-CoA = N(6)-biotinyl-L-lysyl-[protein] + malonyl-CoA [RHEA:54728]
